Organism: Mus musculus

Inferred computationally, by protein orthology, from the curated human pathway; names of forms and residue numbers follow that pathway's proteins.

Steps in order:

1. p-T,4S-IRF3 is dimerized
Reaction: 2 phospho-Irf3 {O-phospho-L-serine at 396, O-phospho-L-serine at 398, O-phospho-L-serine at 402, O-phospho-L-serine at 405, O-phospho-L-threonine at 404} → p-T,4S-IRF3:p-T,4S-IRF3
Takes place in: cytosol
Where:
  p-T,4S-IRF3:p-T,4S-IRF3 = complex of 2 phospho-Irf3 {O-phospho-L-serine at 396, O-phospho-L-serine at 398, O-phospho-L-serine at 402, O-phospho-L-serine at 405, O-phospho-L-threonine at 404}
Evidence (PubMed): 17483521, 11035028, 17526488
Follows, from another pathway: IRF3 is phosphorylated by TBK1
Leads to: step 2

2. Dimerized phospho-IRF3 migrates to the nucleus
Reaction: p-T,4S-IRF3:p-T,4S-IRF3 [cytosol] → p-T,4S-IRF3:p-T,4S-IRF3 [nucleoplasm]
Evidence (PubMed): 12692549
Leads on, in another pathway, to: Beta-catenin enhances association of IRF3 with CBP/p300

Genes (1): Irf3

Pathway: IRF3 mediated activation of type 1 IFN
Reactome R-MMU-1606341

Parent pathway: ZBP1(DAI) mediated induction of type I IFNs

Evidence (PubMed): 19846511, 16413926, 18375758, 17618271